# RNA processing > messenger ribonucleoparticle (mRNP) export > mRNP remodeling > ATP-dependent helicase (DBP5/LOS4)

Organism: Lolium perenne
Source: MapMan bin assignment (PLAZA 5.0)

Genes assigned to this bin (1):
- V3.Lp_chr4_0G26044

Identifier: 16.10.3.1
Parent bin: RNA processing > messenger ribonucleoparticle (mRNP) export > mRNP remodeling
